Organism: Acidiphilium rubrum. Proteins placed by automatic annotation (unreviewed entries).

Other members. Genes: SAMN05421828_11314 (A0A8G2CLC4), SAMN05421828_13111 (A0A8G2CNE4), SAMN05421828_103156 (A0A8G2FFK3)

Pathway: siroheme biosynthesis (porphyrin-containing compound metabolism) in Acidiphilium rubrum.
